Urate degradation in Rotaria sordida

Class: Purine metabolism. Proteins placed by automatic annotation (unreviewed entries).

Sub-pathway: (S)-allantoin from urate
Step 1 of 3: factor independent urate hydroxylase (EC 1.7.3.3). Genes: JXQ802_LOCUS14102 (A0A814DFI1), JXQ802_LOCUS14386 (A0A819JZY4)
  urate + O2 + H2O = 5-hydroxyisourate + H2O2 [RHEA:21368]

Not placed at a step:
Other members. Genes: JXQ802_LOCUS15371 (A0A814IPF6)
